Transport, Outer Membrane in Sulfuritalea hydrogenivorans sk43H DSM 22779
Subsystem of EMBL GEMs Sulfuritalea hydrogenivorans sk43H DSM 22779, a genome-scale metabolic model of Sulfuritalea hydrogenivorans sk43H DSM 22779. It holds 16 reactions and 7 genes.
The model file names no subsystems; reactions are grouped by the subsystem or pathway that their identifiers have in BiGG, VMH, KEGG or MetaCyc, so a group may be only a fragment of its pathway.

1. 4-Hydroxybenzoate transport (extracellular)
   4-Hydroxybenzoate [extracellular space] <=> 4-Hydroxybenzoate [periplasm]
   Genes: WP_041097431.1

2. Arsenate transporter (extracellular to periplasm)
   Arsenate [extracellular space] <=> Arsenate [periplasm]
   Genes: WP_041097431.1

3. CHOLS LPAREN ex RPAREN
   Choline sulfate [extracellular space] <=> Choline sulfate [periplasm]
   Genes: WP_041098927.1

4. Conyferyl alcohol transport via diffusion  extracellular to periplasm
   Coniferol [extracellular space] <=> Coniferol [periplasm]

5. Fe-enterobactin transport via ton system (extracellular)
   Fe-enterobactin [extracellular space] + H+ [periplasm] => H+ [cytosol] + Fe-enterobactin [periplasm]

6. Guanine transport via diffusion (extracellular to periplasm)
   Guanine [extracellular space] <=> Guanine [periplasm]
   Genes: WP_041097431.1

7. 4-hydroxyphenylacetate transport via diffusion (extracellular to periplasm)
   4-Hydroxyphenylacetate [extracellular space] <=> 4-Hydroxyphenylacetate [periplasm]
   Genes: WP_041096303.1

8. Isobutyrate transport via diffusion (extracellular to periplasm)
   Isobutyrate [extracellular space] <=> Isobutyrate [periplasm]
   Genes: WP_041097431.1

9. KDO(2)-lipid IV A transport via vector (periplasm to extracellular)
   KDO(2)-lipid IV(A) [periplasm] => KDO(2)-lipid IV(A) [extracellular space]

10. Salmochelin S4 Fe III transport via ton system extracellular
   H+ [periplasm] + Salmochelin-S4-Fe-III [extracellular space] => H+ [cytosol] + Salmochelin-S4-Fe-III [periplasm]

11. Toluene  outer membrane porin transport
   Toluene [extracellular space] <=> Toluene [periplasm]
   Genes: WP_041097431.1 or WP_041100013.1

12. Vanillin transport via diffusion  extracellular to periplasm
   Vanillin [extracellular space] <=> Vanillin [periplasm]

13. Novobiocin transport via diffusion (extracellular to periplasm)
   Novobiocin [extracellular space] <=> Novobiocin [periplasm]
   Genes: none (spontaneous)

14. Novobiocin transport via TolC system
   H+ [periplasm] + Novobiocin [periplasm] => H+ [cytosol] + Novobiocin [extracellular space]
   Genes: WP_041100929.1 and WP_041101239.1 and WP_041102599.1

15. Rifampin transport via diffusion (extracellular to periplasm)
   Rifampin [extracellular space] <=> Rifampin [periplasm]
   Genes: none (spontaneous)

16. Rifampin transport via TolC system
   H+ [periplasm] + Rifampin [periplasm] => H+ [cytosol] + Rifampin [extracellular space]
   Genes: WP_041100929.1 and WP_041101239.1 and WP_041102599.1